L-tryptophan biosynthesis in Sulfurovum lithotrophicum

Class: Amino-acid biosynthesis. Proteins placed by automatic annotation (unreviewed entries).

Sub-pathway: L-tryptophan from chorismate
Step 2 of 5: anthranilate phosphoribosyltransferase (EC 2.4.2.18). Genes: trpD (YH65_07275, A0A7U4M1M3)
  N-(5-phospho-beta-D-ribosyl)anthranilate + diphosphate = 5-phospho-alpha-D-ribose 1-diphosphate + anthranilate [RHEA:11768]
Step 3 of 5: phosphoribosylanthranilate isomerase (EC 5.3.1.24). Genes: trpF (YH65_00870, A0A7U4LZN6)
  N-(5-phospho-beta-D-ribosyl)anthranilate = 1-(2-carboxyphenylamino)-1-deoxy-D-ribulose 5-phosphate [RHEA:21540]
Step 4 of 5: indole-3-glycerol-phosphate synthase (EC 4.1.1.48). Genes: trpC (YH65_03485, A0A7U4M0E3)
  1-(2-carboxyphenylamino)-1-deoxy-D-ribulose 5-phosphate + H(+) = (1S,2R)-1-C-(indol-3-yl)glycerol 3-phosphate + CO2 + H2O [RHEA:23476]
Step 5 of 5: tryptophan synthase (EC 4.2.1.20). Genes: trpA (YH65_01710, A0A7U4LZV1), trpB (YH65_02990, A0A7U4RQ89), trpB (YH65_05015, A0A7U4RQL9)
  (1S,2R)-1-C-(indol-3-yl)glycerol 3-phosphate + L-serine = D-glyceraldehyde 3-phosphate + L-tryptophan + H2O [RHEA:10532]
